Amino acid catabolism

Organism: Oryza meridionalis
Source: Plant Reactome R-OME-5655124; GO: amino acid catabolic process (GO:0009063)

Inferred computationally, by protein orthology, from the curated rice pathway; names of forms and residue numbers follow that pathway's proteins.

Parent pathway: Amino acid metabolism
Contains the pathways:
- Asparagine degradation I
- Glutamate degradation
- Lysine degradation I
- Lysine degradation II
- Phenylalanine degradation III
- Threonine degradation
- tyrosine degradation I
- Proline degradation
- Valine degradation
- Cysteine degradation

Members (sub-pathways included) (46): OMERI01G05270, OMERI01G05280, OMERI01G35720, OMERI02G06000, OMERI02G06390, OMERI02G07420, OMERI02G08430, OMERI02G14110, OMERI02G14120, OMERI02G20620, OMERI02G25710, OMERI02G33040, OMERI02G33690, OMERI02G34970, OMERI03G09060, OMERI03G16950, OMERI03G19660, OMERI03G23070, OMERI03G28910, OMERI03G36440, OMERI04G12770, OMERI04G16610, OMERI04G17220, OMERI04G20880, OMERI04G23050, OMERI04G25430, OMERI05G01920, OMERI06G00130, OMERI06G12010, OMERI06G15680, OMERI06G15690, OMERI07G03000, OMERI07G03760, OMERI07G16090, OMERI07G23820, OMERI08G06050, OMERI08G14080, OMERI09G04850, OMERI09G08000, OMERI10G14400, OMERI11G07010, OMERI11G17450, OMERI12G01180, OMERI12G03390, OMERI12G07380, OMERI12G13100